# Naphthalene degradation - Clostridium gasigenes
KEGG pathway cgas00626
Organism: Clostridium gasigenes (Prokaryotes > Bacteria > Clostridia > Clostridium)
Derived from the reference map by orthology, which does not show that the pathway is active here.
Class: Metabolism > Xenobiotics biodegradation and metabolism

[Reactions]
  1-Hydroxymethylnaphthalene => 1-Naphthaldehyde. 1-Hydroxymethylnaphthalene + NAD+ <=> 1-Naphthaldehyde + NADH + H+ (R06917, EC 1.1.1.1). Catalysed by alcohol dehydrogenase: J1C67_13560; acetaldehyde dehydrogenase / alcohol dehydrogenase: adhE (J1C67_17650).
  (2-Naphthyl)methanol => 2-Naphthaldehyde. (2-Naphthyl)methanol + NAD+ <=> 2-Naphthaldehyde + NADH + H+ (R06927, EC 1.1.1.1). Catalysed by alcohol dehydrogenase: J1C67_13560; acetaldehyde dehydrogenase / alcohol dehydrogenase: adhE.
